AGORA2 Veillonella atypica ACS 134 V Col7a: D-Arginine and D-ornithine metabolism
Organism: Veillonella atypica ACS 134 V Col7a
4 reactions and 2 genes.

- 2-Oxocarboxylate + D-arginine <=> 5-Guanidino-2-oxopentanoate + D-Amino acid + H+ in the cytosol. D-Arginine:2-oxoglutarate aminotransferase, encoded by WP_005380174.1.
- 2-Oxocarboxylate + D-ornithinium(1+) <=> 5-amino-2-oxopentanoic acid + D-Amino acid + H+ in the cytosol. D-Ornithine:2-oxoglutarate aminotransferase, encoded by WP_005380174.1.
- 2,4-Diaminopentanoate + H2O + NAD+ <=> 2-Amino-4-oxopentanoate + H+ + NADH + Ammonium in the cytosol. D-threo-2,4-diaminopentanoate:NAD+ oxidoreductase (deaminating), encoded by O3598_RS04585 [WP_005379726.1].
- 2,4-Diaminopentanoate + H2O + NADP+ <=> 2-Amino-4-oxopentanoate + H+ + NADPH + Ammonium in the cytosol. D-threo-2,4-diaminopentanoate:NADP+ oxidoreductase(phosphorylating), encoded by O3598_RS04585 [WP_005379726.1].